Dimethylallyl diphosphate biosynthesis in Pararobbsia alpina

Class: Isoprenoid biosynthesis. Proteins placed by automatic annotation (unreviewed entries).

Sub-pathway: dimethylallyl diphosphate from (2E)-4-hydroxy-3-methylbutenyl diphosphate
Step 1 of 1: 4-hydroxy-3-methylbut-2-enyl diphosphate reductase (EC 1.17.7.4). Genes: ispH_2 (LMG28138_04828, A0A6S7BRN5)
  isopentenyl diphosphate + 2 oxidized [2Fe-2S]-[ferredoxin] + H2O = (2E)-4-hydroxy-3-methylbut-2-enyl diphosphate + 2 reduced [2Fe-2S]-[ferredoxin] + 2 H(+) [RHEA:24488]
  dimethylallyl diphosphate + 2 oxidized [2Fe-2S]-[ferredoxin] + H2O = (2E)-4-hydroxy-3-methylbut-2-enyl diphosphate + 2 reduced [2Fe-2S]-[ferredoxin] + 2 H(+) [RHEA:24825]
Step 1 of 1: 4-hydroxy-3-methylbut-2-enyl diphosphate reductase (EC 1.17.7.4). Genes: ispH_1 (LMG28138_00160, A0A6S7AXQ4)
  dimethylallyl diphosphate + 2 oxidized [2Fe-2S]-[ferredoxin] + H2O = (2E)-4-hydroxy-3-methylbut-2-enyl diphosphate + 2 reduced [2Fe-2S]-[ferredoxin] + 2 H(+) [RHEA:24825]
  isopentenyl diphosphate + 2 oxidized [2Fe-2S]-[ferredoxin] + H2O = (2E)-4-hydroxy-3-methylbut-2-enyl diphosphate + 2 reduced [2Fe-2S]-[ferredoxin] + 2 H(+) [RHEA:24488]
